Protein modification > lipidation > Cys-linked prenylation > type-I protein prenyltransferase heterodimer > subunit beta
Lupinus albus, MapMan bin assignment (PLAZA 5.0)

Identifier: 18.3.2.1.2
Parent bin: Protein modification > lipidation > Cys-linked prenylation > type-I protein prenyltransferase heterodimer

Genes assigned to this bin (2):
- Lalb_Chr02g0160341
- Lalb_Chr10g0091731
